Fatty acid beta-oxidation in Aliikangiella marina

Class: Lipid metabolism. Proteins placed by automatic annotation (unreviewed entries).

Member: long-chain-acyl-CoA dehydrogenase (EC 1.3.8.8); medium-chain acyl-CoA dehydrogenase (EC 1.3.8.7). Genes: FLL45_20070 (A0A545T2L4)
  a long-chain 2,3-saturated fatty acyl-CoA + oxidized [electron-transfer flavoprotein] + H(+) = a long-chain (2E)-enoyl-CoA + reduced [electron-transfer flavoprotein] [RHEA:17721]
  a medium-chain 2,3-saturated fatty acyl-CoA + oxidized [electron-transfer flavoprotein] + H(+) = a medium-chain (2E)-enoyl-CoA + reduced [electron-transfer flavoprotein] [RHEA:14477]
Member: acetyl-CoA C-acyltransferase (EC 2.3.1.16). Genes: fadA (FLL45_17915, A0A545T4F0)
  an acyl-CoA + acetyl-CoA = a 3-oxoacyl-CoA + CoA [RHEA:21564]
Member: 3-hydroxyacyl-CoA dehydrogenase (EC 1.1.1.35). Genes: FLL45_20465 (A0A545T2T7), fadB (FLL45_17920, A0A545T4F2), FLL45_11645 (A0A545TEK9), fadJ (FLL45_01790, A0A545THQ2)
  a (3S)-3-hydroxyacyl-CoA + NAD(+) = a 3-oxoacyl-CoA + NADH + H(+) [RHEA:22432]
